EMBL GEMs Bacillus vietnamensis NBRC 101237, a genome-scale metabolic model of Bacillus vietnamensis NBRC 101237: subsystems with one or two reactions
The model file names no subsystems; reactions are grouped by the subsystem or pathway that their identifiers have in BiGG, VMH, KEGG or MetaCyc, so a group may be only a fragment of its pathway.

- 2-Oxoglutarate + H+ + Isochorismate => 2-Succinyl-6-hydroxy-2,4-cyclohexadiene-1-carboxylate + CO2 + Pyruvate in the cytosol. 2 succinyl 6 hydroxy 2 4 cyclohexadiene 1 carboxylate synthase (EC 2.2.1.9, 2.5.1.64, 4.1.1.71), encoded by menD [WP_034765485_1].
Subsystem: Ubiquinone and other terpenoid-quinone biosynthesis

- CoA + 3-Oxoadipyl-CoA => Acetyl-CoA + Succinyl-CoA in the cytosol. 3-oxoadipyl-CoA thiolase (EC 2.3.1.174), encoded by WP_061809703.1 or WP_061810010.1.
Subsystem: Benzoate degradation

- 4-Aminobutanal + H2O + NADP+ => 4-Aminobutanoate + 2 H+ + NADPH in the cytosol. 4-Aminobutyraldehyde:NAD+ oxidoreductase (EC 1.2.1.3), encoded by adh [WP_034763851_1].
Subsystem: Urea cycle and metabolism of amino groups

- (S)-2-Acetolactate + H+ => CO2 + R Acetoin in the cytosol. Acetolactate decarboxylase (EC 4.1.1.5), no gene assigned.
Subsystem: Carbohydrate Metabolism

- Acyl carrier protein + H2O => Apoprotein + H+ + Pantetheine 4'-phosphate in the cytosol. [acyl-carrier-protein] phosphodiesterase (EC 3.1.4.14), encoded by WP_061810804.1.
Subsystem: Vitamins & Cofactor Biosynthesis

- CoA + H2O => 2 H+ + Pantetheine 4'-phosphate + Adenosine 3',5'-bisphosphate in the cytosol. Acyl Carrier Protein Synthase (EC 3.6.1.-), encoded by WP_061811532.1.
- D-4'-Phosphopantothenate + CTP + L-Cysteine => N-((R)-4-Phosphopantothenoyl)-L-cysteine + CDP + H+ + Phosphate in the cytosol. Phosphopantothenate-cysteine ligase (EC 6.3.2.5), encoded by WP_061809816.1.
Subsystem: Vitamins and Cofactor Biosynthesis

- ATP + CoA + Propionate (n-C3:0) => AMP + Propanoyl-CoA + Diphosphate in the cytosol. Acetyl-CoA synthase (propionate) (EC 6.2.1.17), encoded by acsA [WP_034765737_1].
- ATP + Bicarbonate + Propanoyl-CoA => ADP + H+ + (S)-Methylmalonyl-CoA + Phosphate in the cytosol. Propionyl-CoA carboxylase (EC 6.4.1.3), encoded by BN987_RS05290 [WP_034758114_1] or WP_061809835.1.
Subsystem: Propanoate metabolism

- CoA + NAD+ + R Acetoin => Acetaldehyde + Acetyl-CoA + H+ + NADH in the cytosol. Acetoin dehydrogenase, encoded by BN987_RS21435 [WP_034765732_1] and BN987_RS21440 [WP_034765734_1] and WP_061811129.1.
Subsystem: Alternate Carbon, Butanediol Metabolism

- 5-amino-1-(5-phospho-D-ribosyl)imidazole + ATP + CO2 + H2O => 5-amino-1-(5-phospho-D-ribosyl)imidazole-4-carboxylate + ADP + 2 H+ + Phosphate in the cytosol. Phosphoribosylaminoimidazole carboxylase  ATP dependent, encoded by WP_061810340.1 and WP_061810374.1.
Subsystem: Purine metabolism (De novo)

- 2-Oxoglutarate + D-Alanine <=> D-Glutamate + Pyruvate in the cytosol. D-alanine transaminase (EC 2.6.1.21), encoded by WP_061811401.1.
Subsystem: Stickland Reaction

- Formaldehyde + H2O + NAD+ => Formate + 2 H+ + NADH in the cytosol. Aldehyde dehydrogenase  formaldehyde  NAD (EC 1.2.1.46), encoded by WP_061809058.1 or WP_061810008.1 or WP_061811053.1.
Subsystem: Redox Metabolism

- H2O + NAD+ + Indole 3 acetaldehyde => 2 H+ + NADH + Indole 3 acetate in the cytosol. Aldehyde dehydrogenase (indole-3-acetaldehyde, NAD) (EC 1.2.1.3), encoded by WP_061809902.1.
- 2-Oxoglutarate + L-Tryptophan <=> L-Glutamate + Indolepyruvate in the cytosol. Tryptophan transaminase (EC 2.6.1.27), encoded by WP_061810157.1 or WP_082804641.1.
Subsystem: Tryptophan metabolism

- Chorismate + Ammonium => Anthranilate + H+ + H2O + Pyruvate in the cytosol. Anthranilate synthase 2 (EC 4.1.3.27), encoded by BN987_RS06690 [WP_034758755_1] and WP_061811372.1.
Subsystem: Phenylalanine, tyrosine and tryptophan biosynthesis

- ATP [cytosol] + H2O [cytosol] + L-Arginine [extracellular space] => ADP [cytosol] + L-Arginine [cytosol] + H+ [cytosol] + Phosphate [cytosol]. L-arginine transport via ABC system (EC 3.6.3.21), encoded by BN987_RS05265 [WP_034758098_1] and BN987_RS05270 [WP_034758100_1] and WP_061809690.1.
Subsystem: ATP-driven transport

- Betaine aldehyde + H2O + NADP+ => Glycine betaine + 2 H+ + NADPH in the cytosol. Betaine-aldehyde dehydrogenase (EC 1.2.1.8), encoded by WP_061810008.1.
- H2O + Choline sulfate => Choline + H+ + Sulfate in the cytosol. CHOLINE-SULFATASE-RXN (EC 3.1.6.6), encoded by WP_061811203.1.
Subsystem: Alternate Carbon and Nitrogen source, Amines and Polyamines Metabolism

- Phosphate + Cellobiose <=> D-Glucose 1-phosphate + D-Glucose in the cytosol. Cellobiose phosphorylase (EC 2.4.1.20), no gene assigned.
Subsystem: Cellulose Metabolism

- Choline + NAD+ => Betaine aldehyde + H+ + NADH in the cytosol. Choline dehydrogenase (EC 1.1.1.1), encoded by WP_061808740.1.
- D-Alanine + H2O + O2 => Hydrogen peroxide + Ammonium + Pyruvate in the cytosol. D amino acid oxidase (EC 1.4.3.3), encoded by WP_061809217.1.
Subsystem: Other Amino Acid Metabolism

- Choline + FAD => Betaine aldehyde + FADH2 in the cytosol. Choline dehydrogenase  FAD dependent (EC 1.1.99.1), encoded by WP_061808740.1.
Subsystem: Other function

- 2 H2O + Cyanophycin (multi-Larginyl-poli [L--aspartic acid]) polimer (n+2) => L-Arginine + L-Aspartate + Cyanophycin (multi-Larginyl-poli [L--aspartic acid]) polimer (n) in the cytosol. Cyanophycinase, encoded by WP_061810810.1.
- L-Arginine + L-Aspartate + 2 ATP + Cyanophycin (multi-Larginyl-poli [L--aspartic acid]) polimer (n) => 2 ADP + 2 H+ + 2 Phosphate + Cyanophycin (multi-Larginyl-poli [L--aspartic acid]) polimer (n+2) in the cytosol. Cyanophycin sinthetase, encoded by WP_061810811.1.
Subsystem: cyanophycin metabolism

- 2-Dehydro-3-deoxy-D-gluconate [extracellular space] + H+ [extracellular space] <=> 2-Dehydro-3-deoxy-D-gluconate [cytosol] + H+ [cytosol]. 2-dehydro-3-deoxy-D-gluconate transport via proton symport, reversible, no gene assigned.
Subsystem: Secondary transporters

- Dihydroneopterin => Glycolaldehyde + 2 Amino 4 hydroxy 6 hydroxymethyl 7 8 dihydropteridine in the cytosol. Dihydroneopterin aldolase, encoded by folB [WP_034763016_1].
- 4-Aminobenzoate + 2 Amino 4 hydroxy 6 hydroxymethyl 7 8 dihydropteridine => Dihydropteroate + H2O in the cytosol. Dihydropteroate synthase, encoded by WP_082804741.1.
Subsystem: Folate biosynthesis

- GTP + 3 H2O => Formate + 2 H+ + Diphosphate + 2 5 Diamino 6 hydroxy 4 5 phosphoribosylamino pyrimidine in the cytosol. GTP cyclohydrolase II, encoded by WP_061810796.1.
- H+ + H2O + 2 5 Diamino 6 hydroxy 4 5 phosphoribosylamino pyrimidine => 5-Amino-6-(5'-phosphoribosylamino)uracil + Ammonium in the cytosol. Diaminohydroxyphosphoribosylaminopyrimidine deaminase, encoded by WP_082804755.1.
Subsystem: Riboflavin metabolism

- 5,6-dihydrouracil + NADP+ <=> H+ + NADPH + Uracil in the cytosol. Dihydrouracil dehydrogenase (NADP) (EC 1.3.1.2), encoded by preA [WP_034759973_1].
Subsystem: Pyrimidine catabolism

- D-Fructose 1-phosphate <=> Dihydroxyacetone phosphate + D-Glyceraldehyde in the cytosol. D Fructose 1 phosphate D glyceraldehyde 3 phosphate lyase (EC 4.1.2.13), encoded by WP_061810877.1.
- GTP + H+ + D-Mannose 1-phosphate => GDP-D-mannose + Diphosphate in the cytosol. Mannose 1 phosphate guanylyltransferase (EC 2.7.7.13), encoded by BN987_RS04175 [WP_034757637_1].
Subsystem: Fructose and mannose metabolism

- Formate + NAD+ => CO2 + NADH in the cytosol. Formate dehydrogenase (EC 1.2.1.2), encoded by WP_061811486.1 and WP_061811487.1.
Subsystem: Methane metabolism

- O2 + Taurine + Flavin mononucleotide reduced => FMN + H+ + H2O + Sulfite + Aminoacetaldehyde in the cytosol. FMN dependent monooxygenase  taurine, no gene assigned.
- 4 H+ + 3 NADPH + Sulfite => 3 H2O + Hydrogen sulfide + 3 NADP+ in the cytosol. Sulfite reductase  NADPH2 (EC 1.8.1.2), encoded by WP_061809557.1.
Subsystem: Phosphate and sulfur

- 2 Fe3+ [extracellular space] + Ubiquinol [cytosol] => 2 Fe2+ [extracellular space] + 2 H+ [extracellular space] + Ubiquinone [cytosol]. Quinon:iron(III) oxidoreductase, no gene assigned.
- 2 H2 + NADP+ + Ferredoxin (oxidized form 4:2) <=> 3 H+ + NADPH + Ferredoxin (reduced form 4:2) in the cytosol. Ferredoxin NADPH linked hydrogenase, no gene assigned.
Subsystem: Energy Metabolism

- H+ + NADP+ + 2 Reduced ferredoxin <=> NADPH + 2 Oxidized ferredoxin in the cytosol. Ferredoxin---NADP+ reductase (EC 1.18.1.2), no gene assigned.
Subsystem: Photosynthesis

- NADP+ + Reduced ferredoxin <=> H+ + NADPH + Oxidized ferredoxin in the cytosol. FRDO (EC 1.18.1.2), no gene assigned.
Subsystem: Respiratory chain

- 5,6,7,8-Tetrahydrofolate + S Aminomethyldihydrolipoylprotein => 5,10-Methylenetetrahydrofolate + Ammonium + Dihydrolipolprotein in the cytosol. Glycine cleavage complex (EC 2.1.2.10), encoded by WP_061809663.1 or (WP_061809663.1 and WP_061809722.1).
Subsystem: One carbon pool by folate

- 1124 H2O + Glycogen (n=1500 repeat units) (glc alpha 1,4/6 glc) => 750 D-Glucose + 375 Maltose in the extracellular space. Glycogen hydrolysis by samylases, encoded by WP_061811150.1.
Subsystem: Glycogen Metabolism

- 2 Reduced glutathione + Hydrogen peroxide => Oxidized glutathione + 2 H2O in the cytosol. Glutathione peridoxase (EC 1.11.1.9), encoded by WP_061811518.1.
Subsystem: Glutathione metabolism

- 2-Hydroxyhepta-2-4-dienedioate <=> 2-Oxohept-3-ene-1,7-dioate in the cytosol. 2-hydroxyhepta-2,4-diene-1,7-dioate isomerase, encoded by WP_061810019.1 or WP_061811423.1.
Subsystem: Tyrosine metabolism

- Myo-Inositol + NAD+ => H+ + NADH + 2-Inosose in the cytosol. Inositol 2-dehydrogenase (EC 1.1.1.18), encoded by WP_061810527.1 or WP_061810961.1.
- Acetoacetate + Succinyl-CoA => Acetoacetyl-CoA + Succinate in the cytosol. 3-oxoacid CoA-transferase (Succinyl-CoA: acetoacetate) (EC 2.8.3.5), encoded by BN987_RS05430 [WP_034758170_1] and BN987_RS05435 [WP_034758172_1].
Subsystem: Central Metabolism

- Potassium [cytosol] + H+ [extracellular space] => H+ [cytosol] + Potassium [extracellular space]. Potassium transport out via proton antiport, encoded by mnhG [WP_034763800_1] or BN987_RS17410 [WP_034763807_1] or BN987_RS17415 [WP_034763810_1] or BN987_RS17420 [WP_034763813_1] or WP_061810642.1.
Subsystem: Channel-type facilitator

- 14 H2O + Laminarin (n=30 repeat units, beta -1,3 glc) => 15 Laminaribiose in the extracellular space. Laminarinase (extracellular), encoded by WP_082804647.1.
Subsystem: Laminarine Metabolism

- D-Glucose 6-phosphate => 1D-myo-Inositol 1-phosphate in the cytosol. Myo Inositol 1 phosphate synthase (EC 5.5.1.4), no gene assigned.
Subsystem: Inositol phosphate metabolism

- CoA + NAD+ + Propanal <=> H+ + NADH + Propanoyl-CoA in the cytosol. Methylmalonate-semialdehyde dehydrogenase (propanol) (EC 1.2.1.87), encoded by WP_061810740.1.
Subsystem: 1 2 Propanediol Catabolism

- CoA + Malonate semialdehyde + NAD+ => Acetyl-CoA + CO2 + NADH in the cytosol. Methylmalonate-semialdehyde dehydrogenase (malonic semialdehyde) (EC 1.2.1.27), encoded by WP_061810740.1.
Subsystem: Inositol Metabolism

- H+ + Nicotinate + 5-Phospho-alpha-D-ribose 1-diphosphate => Nicotinate D-ribonucleotide + Diphosphate in the cytosol. NAPRTase (EC 2.4.2.11), encoded by WP_061810897.1.
Subsystem: Nicotinate and nicotinamide metabolism

- H+ + Ammonia <=> Ammonium in the cytosol. Ammomnium proton dissociation, spontaneous (no gene).
Subsystem: Other

- ATP + H2O => ADP + H+ + Phosphate in the cytosol. Nucleoside-triphosphatase (ATP) (EC 3.6.4.9), encoded by rsgA [WP_034755749_1] or dnaK [WP_034757468_1] or ftsH [WP_051758441_1] or WP_061809195.1.
- ATP + H2O => ADP + H+ + Phosphate in the cytosol. ATP maintenance requirement (EC 3.6.1.15, 3.6.1.3, 3.6.1.5), spontaneous (no gene).
Subsystem: Biomass and maintenance functions

- H+ + Pyruvate + Lipoamide => CO2 + S-Acetyldihydrolipoamide in the cytosol. Pyruvate dehydrogenase (lipoamide) (EC 1.2.4.1), no gene assigned.
- CoA + S-Acetyldihydrolipoamide <=> Acetyl-CoA + Dihydrolipoamide in the cytosol. Pyruvate dehydrogenase (dihydrolipoamide) reversible (EC 2.3.1.12), no gene assigned.
Subsystem: Gluconeogenesis

- H+ [extracellular space] + Phenylpropanoate [extracellular space] <=> H+ [cytosol] + Phenylpropanoate [cytosol]. 3-phenylpropionate transport via proton symport, reversible, encoded by WP_061810725.1.
Subsystem: Putative Transporters

- H2O + Raffinose => D-Fructose + Melibiose in the cytosol. Raffinose hydrolyzing enzyme (EC 3.2.1.26), encoded by WP_061808893.1 or WP_082197397.1.
Subsystem: Raffinose Metabolism

- H2O + Raffinose => D-Fructose + Melibiose in the periplasm. Raffinose hydrolase (EC 3.2.1.26), encoded by WP_061808893.1 or WP_082197397.1.
Subsystem: Alternate Carbon source

- ATP + H+ + Sulfate => Adenosine 5'-phosphosulfate + Diphosphate in the cytosol. Sulfate adenylyltransferase (EC 2.7.7.4), encoded by WP_061809230.1.
Subsystem: Nucleotides

- H+ + NADPH + Succinyl-CoA <=> CoA + NADP+ + Succinic semialdehyde in the cytosol. Succinyl-coA reductase (NADPH) (EC 1.2.1.76), encoded by BN987_RS14245 [WP_034762363_1].
Subsystem: Oxidoreduction of electron transfer metabolites

- ATP [cytosol] + H2O [cytosol] + Succinate [extracellular space] => ADP [cytosol] + H+ [cytosol] + Phosphate [cytosol] + Succinate [cytosol]. Succinate transport via ABC system, encoded by WP_061808796.1.
Subsystem: SUCC transport

- ATP [cytosol] + H2O [cytosol] + Sucrose [extracellular space] => ADP [cytosol] + H+ [cytosol] + Phosphate [cytosol] + Sucrose [cytosol]. Sucrose transport in via ABC transport, no gene assigned.
Subsystem: SUC transport

- DTDP-L-rhamnose + NADP+ <=> DTDP-4-dehydro-6-deoxy-L-mannose + H+ + NADPH in the cytosol. DTDP-4-dehydrorhamnose reductase (EC 1.1.1.133), encoded by WP_061808976.1.
Subsystem: Lipopolysaccharide biosynthesis

- Hydrogen peroxide + Reduced thioredoxin => 2 H2O + Oxidized thioredoxin in the cytosol. Hydrogen peroxide reductase (thioredoxin) (EC 1.11.1.16), encoded by (BN987_RS00845 [WP_034756074_1] and BN987_RS17835 [WP_034764088_1]) or (trxA [WP_034757073_1] and bcp [WP_034762614_1]) or (bcp [WP_034762614_1] and BN987_RS17835 [WP_034764088_1]) or (bcp [WP_034762614_1] and WP_061810933.1).
Subsystem: Cofactor and Prosthetic Group Metabolism

- L-Allo-threonine => Acetaldehyde + Glycine in the cytosol. L-allo-Threonine Aldolase (EC 4.1.2.5), encoded by BN987_RS07255 [WP_034760672_1].
- L-Threonine => Acetaldehyde + Glycine in the cytosol. Threonine aldolase (EC 4.1.2.5), encoded by BN987_RS07255 [WP_034760672_1].
Subsystem: Glycine, serine, alanine, and threonine metabolism

- H2O + Thiamin => 4-Amino-5-hydroxymethyl-2-methylpyrimidine + 4-Methyl-5-(2-hydroxyethyl)-thiazole + H+ in the cytosol. Thiaminase (EC 3.5.99.2), encoded by WP_061809309.1.
Subsystem: Thiamine metabolism

- H2O + UDP-N-acetyl-D-glucosamine => N-Acetyl-D-mannosamine + H+ + UDP in the cytosol. UDP-N-acetyl-D-glucosamine 2-epimerase (Hydrolysis) (EC 5.1.3.7), encoded by WP_061808908.1.
Subsystem: Aminosugar metabolism

- 2 H+ + H2O + Urea => CO2 + 2 Ammonium in the cytosol. Urease (EC 3.5.1.5), no gene assigned.
Subsystem: UREA CYCLE